O-Antigen repeat unit biosynthesis - Methanobacterium subterraneum
KEGG pathway msub00542
Organism: Methanobacterium subterraneum (Prokaryotes > Archaea > Methanobacteriota > Methanobacterium)
Projected from a reference pathway through KEGG orthologs, so not all of it need apply to this organism.
Class: Metabolism > Glycan biosynthesis and metabolism

O-antigen is a repetitive glycan polymer synthesized as the most variable part in the lipopolysaccharide (LPS) biosynthesis (map00541). Structural diversity of O-antigen repeat units results from genetic diversity as summarized here for completely sequenced Escherichia coli genomes, many of which are for pathogenic strains.

Genes:
  BK009_11550: cell wall biosynthesis protein [K02851; EC 2.7.8.33, 2.7.8.35]
